L-arginine degradation via AST pathway in Pseudomonas graminis

Class: Amino-acid degradation. Proteins placed by automatic annotation (unreviewed entries).

Sub-pathway: L-glutamate and succinate from L-arginine
Step 2 of 5: N-succinylarginine dihydrolase (EC 3.5.3.23). Genes: astB (FX982_02801, A0A6M8MP71)
  N(2)-succinyl-L-arginine + 2 H2O + 2 H(+) = N(2)-succinyl-L-ornithine + 2 NH4(+) + CO2 [RHEA:19533]
Step 4 of 5: succinylglutamate-semialdehyde dehydrogenase (EC 1.2.1.71). Genes: astD (FX982_02800, A0A6M8MNN7)
  N-succinyl-L-glutamate 5-semialdehyde + NAD(+) + H2O = N-succinyl-L-glutamate + NADH + 2 H(+) [RHEA:10812]
Step 5 of 5: succinylglutamate desuccinylase (EC 3.5.1.96). Genes: astE (FX982_02803, A0A6M8MTM1)
  N-succinyl-L-glutamate + H2O = L-glutamate + succinate [RHEA:15169]
